# Streptococcus equi subsp. equi 489_010

Carbohydrate-active enzymes of this genome, by CAZy family (locus or protein name [GenBank protein]).
Taxonomy ID: 148942
Lineage: cellular organisms; Bacteria; Bacillati; Bacillota; Bacilli; Lactobacillales; Streptococcaceae; Streptococcus; Streptococcus dysgalactiae group; Streptococcus equi
Glycoside Hydrolases (GH) in 36 proteins; GlycosylTransferases (GT) in 19 proteins; Polysaccharide Lyases (PL) in 5 proteins; Carbohydrate Esterases (CE) in 2 proteins; Carbohydrate-Binding Modules (CBM) in 10 proteins

GH1 (3): JZI51_06145 [QWB15315.1]; JZI51_05745 [QWB15249.1]; JZI51_05080 [QWB16956.1]
GH2 (2): JZI51_05130 [QWB16966.1]; JZI51_09615 (UidA) [QWB15902.1]
GH3 (1): JZI51_09580 [QWB15895.1]
GH13 (3): JZI51_05565 [QWB17045.1]; JZI51_03815 [QWB16739.1]; JZI51_03425 [QWB17078.1]
GH13+CBM20 (1): JZI51_06235 [QWB15331.1]
GH16+CBM40+GH33 (1): JZI51_05485 [QWB17030.1]
GH18 (1): JZI51_00460 [QWB16194.1]
GH23 (1): JZI51_07480 [QWB15538.1]
GH25 (2): JZI51_03290 [QWB16665.1]; JZI51_09320 [QWB15859.1]
GH32 (1): JZI51_00470 [QWB16196.1]
GH35 (2): JZI51_08915 [QWB15784.1]; JZI51_05490 [QWB17031.1]
GH38 (1): JZI51_05060 [QWB17088.1]
GH73 (5): JZI51_04860 [QWB16925.1]; JZI51_06995 [QWB15462.1]; JZI51_06965 [QWB15457.1]; JZI51_09005 [QWB15801.1]; JZI51_00275 [QWB16162.1]
GH77 (1): JZI51_06280 (MalQ) [QWB15340.1]
GH84 (1): JZI51_05075 [QWB16955.1]
GH88 (1): JZI51_06035 [QWB15297.1]
GH92 (1): JZI51_05090 [QWB16958.1]
GH125 (1): JZI51_05065 [QWB16953.1]
GH170 (1): JZI51_06150 [QWB17102.1]
GHnc (2): JZI51_02465 [QWB16511.1]; JZI51_00415 [QWB16188.1]
GT2 (6): JZI51_08445 [QWB15699.1]; JZI51_08430 [QWB15696.1]; JZI51_08420 [QWB15694.1]; JZI51_05535 [QWB17039.1]; JZI51_08505 [QWB15710.1]; JZI51_01205 [QWB16325.1]
GT4 (4): JZI51_08400 [QWB15690.1]; JZI51_08450 [QWB15700.1]; JZI51_05570 [QWB17046.1]; JZI51_05575 [QWB17047.1]
GT5 (1): JZI51_08695 (GlgA) [QWB15746.1]
GT28 (1): JZI51_10060 [QWB15978.1]
GT35 (2): JZI51_08690 [QWB15745.1]; JZI51_06285 (GlgP) [QWB15341.1]
GT51 (3): JZI51_04575 (Pbp1A) [QWB16875.1]; JZI51_01690 (Pbp1B) [QWB16404.1]; JZI51_01400 (Pbp2A) [QWB16355.1]
GT119 (2): JZI51_09355 [QWB17147.1]; JZI51_08795 [QWB15763.1]
PL8 (1): JZI51_06070 (HylB) [QWB15304.1]
PL16 (2): JZI51_03260 [QWB16659.1]; JZI51_10585 [QWB16070.1]
PLnc (2): JZI51_09040 [QWB15808.1]; JZI51_04825 [QWB16919.1]
CE4 (1): JZI51_09690 [QWB15915.1]
CE9 (1): JZI51_10420 (NagA) [QWB16042.1]
CBM34+GH13 (1): JZI51_06230 [QWB15330.1]
CBM41+CBM41+CBM48+GH13 (1): JZI51_08540 [QWB15717.1]
CBM41+CBM48+GH13 (1): JZI51_08715 (PulA) [QWB15749.1]
CBM51+CBM32 (1): JZI51_01265 [QWB16336.1]
CBM70 (1): JZI51_06065 (fragment) [QWB15303.1]